Oxidative phosphorylation in Lotus japonicus

Class: Energy metabolism. Proteins placed by automatic annotation (unreviewed entries).

Member: cytochrome-c oxidase (EC 7.1.1.9). Genes: I3T7L1
  4 Fe(II)-[cytochrome c] + O2 + 8 H(+)(in) = 4 Fe(III)-[cytochrome c] + 2 H2O + 4 H(+)(out) [RHEA:11436]
